One subsystem of AGORA2 Bacillus firmus DS1, a genome-scale metabolic model of Bacillus firmus DS1, version 2.01: 3 reactions and 13 genes.

reaction | equation | compartment | EC | gene rule | PMID
Superoxide Dismutase | 2 H+ + 2 superoxide => Hydrogen peroxide + O2 | cytosol | 1.15.1.1 | g.209412.CDS.4859 or g.209412.CDS.2188 or g.209412.CDS.4674 | -
hydrogen peroxide reductase (thioredoxin) | Hydrogen peroxide + Reduced thioredoxin => 2 H2O + Oxidized thioredoxin | cytosol | 1.11.1.7 | g.209412.CDS.2808 or g.209412.CDS.201 or g.209412.CDS.4052 or g.209412.CDS.2159 | -
Hydrogen-Peroxide:Hydrogen-Peroxide Oxidoreductase Ec:1.11.1.6 | 2 Hydrogen peroxide => 2 H2O + O2 | cytosol | 1.11.1.6 | (g.209412.CDS.4469 or g.209412.CDS.2578 or g.209412.CDS.203 or g.209412.CDS.4253 or g.209412.CDS.423 or g.209412.CDS.3889) or (g.209412.CDS.4253 or g.209412.CDS.423 or g.209412.CDS.3889 or g.209412.CDS.4469 or g.209412.CDS.2578 or g.209412.CDS.203) | -

Genes: g.209412.CDS.4859, g.209412.CDS.2188, g.209412.CDS.4674, g.209412.CDS.2808, g.209412.CDS.201, g.209412.CDS.4052, g.209412.CDS.2159, g.209412.CDS.4469, g.209412.CDS.2578, g.209412.CDS.203, g.209412.CDS.4253, g.209412.CDS.423, g.209412.CDS.3889

Subsystem: ROS detoxification